CDP-diacylglycerol biosynthesis in Azospirillum lipoferum 4B

Class: Phospholipid metabolism. Proteins placed by automatic annotation (unreviewed entries).

Sub-pathway: CDP-diacylglycerol from sn-glycerol 3-phosphate
Step 3 of 3: phosphatidate cytidylyltransferase (EC 2.7.7.41). Genes: cdsA (AZOLI_1075, G7Z4L8)
  a 1,2-diacyl-sn-glycero-3-phosphate + CTP + H(+) = a CDP-1,2-diacyl-sn-glycerol + diphosphate [RHEA:16229]
